Hexose metabolism in Kribbella sindirgiensis

Class: Carbohydrate metabolism. Proteins placed by automatic annotation (unreviewed entries).

Member: aldose 1-epimerase (EC 5.1.3.3). Genes: E0H50_11230 (A0A4V2M4U3)
  alpha-D-glucose = beta-D-glucose [RHEA:10264]
